N-acetylmuramate degradation in Flexivirga caeni

Class: Amino-sugar metabolism. Proteins placed by automatic annotation (unreviewed entries).

Member: N-acetylmuramic acid 6-phosphate etherase (EC 4.2.1.126). Genes: murQ (EFY87_17430, A0A3M9M1D8)
  N-acetyl-D-muramate 6-phosphate + H2O = N-acetyl-D-glucosamine 6-phosphate + (R)-lactate [RHEA:26410]
